LPS lipid A biosynthesis in Roseospira marina

Class: Bacterial outer membrane biogenesis. Proteins placed by automatic annotation (unreviewed entries).

Member: glucosamine-1-phosphate N-acetyltransferase (EC 2.3.1.157); UDP-N-acetylglucosamine diphosphorylase (EC 2.7.7.23). Genes: glmU (F1188_00815, A0A5M6IH91)
  alpha-D-glucosamine 1-phosphate + acetyl-CoA = N-acetyl-alpha-D-glucosamine 1-phosphate + CoA + H(+) [RHEA:13725]
  N-acetyl-alpha-D-glucosamine 1-phosphate + UTP + H(+) = UDP-N-acetyl-alpha-D-glucosamine + diphosphate [RHEA:13509]
